Organism: Rosellinia necatrix. Proteins placed by automatic annotation (unreviewed entries).

Member: galactokinase (EC 2.7.1.6). Genes: SAMD00023353_0301460 (A0A1W2TDF6)
  alpha-D-galactose + ATP = alpha-D-galactose 1-phosphate + ADP + H(+) [RHEA:13553]
Member: UDP-glucose--hexose-1-phosphate uridylyltransferase (EC 2.7.7.12). Genes: SAMD00023353_0800470 (A0A1W2TAT9)
  alpha-D-galactose 1-phosphate + UDP-alpha-D-glucose = alpha-D-glucose 1-phosphate + UDP-alpha-D-galactose [RHEA:13989]
Member: UDP-glucose 4-epimerase (EC 5.1.3.2). Genes: SAMD00023353_0800740 (A0A1W2TAX3)
  UDP-alpha-D-glucose = UDP-alpha-D-galactose [RHEA:22168]

Pathway: galactose metabolism (carbohydrate metabolism) in Rosellinia necatrix.
